Organism: Arabidopsis thaliana
Source: MapMan bin assignment (PLAZA 5.0)

Genes assigned to this bin (1):
- AT3G54470 (uridine 5'-monophosphate synthase / UMP synthase (PYRE-F) (UMPS))

MapMan bin: Nucleotide metabolism > pyrimidines > de novo biosynthesis > UMP synthase
Identifier: 6.2.1.5
Parent bin: Nucleotide metabolism > pyrimidines > de novo biosynthesis
